Trehalose biosynthesis in Clavibacter michiganensis subsp. michiganensis

Class: Glycan biosynthesis. Proteins placed by automatic annotation (unreviewed entries).

Member: trehalose-phosphatase (EC 3.1.3.12). Genes: otsB (CMMCAS07_15240, A0A251XGV5)
  alpha,alpha-trehalose 6-phosphate + H2O = alpha,alpha-trehalose + phosphate [RHEA:23420]
